Organism: Bos taurus
Category: Protein Pathway / Immunological; Gene Regulatory; Cytokine Signaling; Developmental Signaling; Kinase Signaling; Cellular Response

## Description
Lysophosphatidic acid (LPA) is a water-soluble phospholipid derivative and a potent signalling molecule that binds to six known lysophosphatidic acid receptors (LPARs), named LPA1-LPA6. All six receptors belong to the G protein-coupled receptor (GPCR) superfamily which initiates intracellular signalling cascades via four G protein classes differentiated by their α subunit type: Gαs, Gαi/o, Gαq/11, Gα12/13. GPCRs mediate a wide range of biological processes, including cell survival, proliferation, migration, and differentiation, vascular regulation, and cytokine release. Due to LPA's physiological importance, abnormal LPA signalling likely contributes to the pathophysiology of many diseases. LPA biosynthesis proceeds through two major pathways: (1) the conversion of lysophospholipids (e.g. LPC, LPE, LPS) into LPA via autotaxin (ATX/Enpp2) and (2) the conversion of phosphatidic acid (PA) into LPA via phospholipase A1 or A2 (PLA1/PLA2). The binding of LPA to an LPAR allosterically activates the heterotrimeric G protein by exchanging GDP for GTP at the G protein's alpha subunit. This results in the dissociation of a Gα-GTP monomer and a Gβγ dimer from the receptor which allows both complexes to begin signalling cascades via downstream effectors. LPA1 signalling has been implicated in important processes such as cell survival, proliferation, adhesion, migration, immune function, and myelination. This receptor can couple with the G proteins Gαi/o, Gαq/11, and Gα12/13. The Gαi/o subunit inhibits the enzyme adenylyl cyclase (AC) which catalyzes the production of the important secondary messenger 3',5'-cyclic AMP (cAMP) from adenosine triphosphate (ATP). Other downstream effectors of Gαi/o include the MAPK/ERK pathway, the PI3K/Akt pathway, and P13K/Rac signalling. The Gαq/11 subunit activates phospholipase C (PLC) which cleaves the membrane lipid phosphatidylinositol 4,5-bisphosphate (PIP2) into the secondary messengers inositol 1,4,5-trisphosphate (IP3) and diacylglycerol (DAG). IP3 diffuses through the cytoplasm to the ER and binds to the inositol 1,4,5-trisphosphate (Ins3P) receptor, releasing calcium from the endoplasmic reticulum into the cytoplasm. Both calcium and DAG activate the kinase activity of protein kinase C beta (PKC). Among many other functions, PKC activates NF-κB. This leads to increased antigen presentation and increased expression of pro-inflammatory cytokines, cell adhesion molecules, and chemotactic factors. The Gα12/13 subunit regulates cell motility and cytoskeletal remodelling by activating the Rho/ROCK and Rho/SRF pathways.

## Reactions
1. Transport: Calcium [Endoplasmic Reticulum] => Calcium [Cytoplasm]; transporter: Inositol 1,4,5-trisphosphate receptor type 1 (ITPR1)
2. Adenosine triphosphate => cAMP + Pyrophosphate; enzyme: Adenylate cyclase type 1 (ADCY1); EC 4.6.1.1; in Cytoplasm
3. Gα_Guanosine diphosphate_Gβγ (Bos taurus)_Lysophosphatidic acid receptor 3 (Bos taurus) (GNG2, GNB1, LPAR1) => Gβγ (GNG2, GNB1) + Guanosine triphosphate_Gα + Lysophosphatidic acid_Lysophosphatidic acid receptor 3 (Bos taurus) (LPAR1); in Cell Membrane
4. Water + phosphatidylinositol 4,5-bisphosphate => 1,2-diacyl-sn-glycerol + Inositol 1,4,5-trisphosphate; enzyme: 1-phosphatidylinositol 4,5-bisphosphate phosphodiesterase beta-1 (PLCB1); in Cell Membrane

## Regulation
[Guanosine triphosphate:Gαi/o] inhibits (-) Adenylyl cyclase
Ras activates (+) RAF
[Guanosine triphosphate:Gαi/o] activates (+) PI3K
[Guanosine triphosphate:Gαi/o] activates (+) Ras
MEK activates (+) MAPK
RAF activates (+) MEK
Lysophosphatidic acid activates (+) [Gα:Guanosine diphosphate:Gβγ:Lysophosphatidic acid receptor 3]
PI3K activates (+) Rac
Gαs activates (+) Adenylyl cyclase
[Guanosine triphosphate:Gαq/11] activates (+) PLC
Calcium activates (+) PKC
1,2-Diacyl-sn-glycerol activates (+) PKC
PKC activates (+) NF-κB
PI3K activates (+) RAC-alpha serine/threonine-protein kinase (AKT1)
RAC-alpha serine/threonine-protein kinase (AKT1) activates (+) NF-κB
Inositol 1,4,5-trisphosphate activates (+) Inositol 1,4,5-trisphosphate receptor type 1 (ITPR1)

## Linked pathways
Phospholipid Biosynthesis (SMP0000025) via Lysophosphatidic acid

## Proteins
Ras; RAF; MEK; MAPK; Inositol 1,4,5-trisphosphate receptor type 1 (ITPR1, Q7M2U0); 1-phosphatidylinositol 4,5-bisphosphate phosphodiesterase beta-1 (PLCB1, P10894); Guanine nucleotide-binding protein G(I)/G(S)/G(O) subunit gamma-2 (GNG2, Q2KI31); Adenylate cyclase type 1 (ADCY1, P19754); Guanine nucleotide-binding protein G(s) subunit alpha isoforms short (GNAS, Q3SZE7); Guanine nucleotide-binding protein G(I)/G(S)/G(T) subunit beta-1 (GNB1, Q3MHF1); Lysophosphatidic acid receptor 1 (LPAR1, Q28031); RAC-alpha serine/threonine-protein kinase (AKT1, Q5ER96); PI3K; NF-κB; Rac; PLC; PKC; Gα; Gαi/o; Gαq/11; Adenylyl cyclase

## Metabolites
1,2-diacyl-sn-glycerol; Adenosine triphosphate; Calcium; Guanosine diphosphate; Guanosine triphosphate; Inositol 1,4,5-trisphosphate; Lysophosphatidic acid; Pyrophosphate; Water; cAMP; phosphatidylinositol 4,5-bisphosphate

## References
PMID 2472670, PMID 2022671, PMID 19029295, PMID 2455601, PMID 2211670, PMID 3083416, PMID 2414128, PMID 12486123, PMID 2506169, PMID 2499046, PMID 7626050, PMID 9013780, PMID 11584008, PMID 2174422

Pathway: Lysophosphatidic Acid LPA3 Signalling (SMP0108194, PW109236)